RNA processing > pre-mRNA splicing > spliceosome assembly and disassembly > Intron-Lariat Spliceosome (ILS) complex
Digitaria exilis, MapMan bin assignment (PLAZA 5.0)

Identifier: 16.2.7.3
Parent bin: RNA processing > pre-mRNA splicing > spliceosome assembly and disassembly
Child terms with annotated genes: RNA processing > pre-mRNA splicing > spliceosome assembly and disassembly > Intron-Lariat Spliceosome (ILS) complex > component ILP1 (2); RNA processing > pre-mRNA splicing > spliceosome assembly and disassembly > Intron-Lariat Spliceosome (ILS) complex > component STIPL (3); RNA processing > pre-mRNA splicing > spliceosome assembly and disassembly > Intron-Lariat Spliceosome (ILS) complex > helicase component Prp43 (1)

RNA processing > pre-mRNA splicing > spliceosome assembly and disassembly > Intron-Lariat Spliceosome (ILS) complex > component ILP1 (2):
- Dexi9A01G0000730
- Dexi9B01G0000640

RNA processing > pre-mRNA splicing > spliceosome assembly and disassembly > Intron-Lariat Spliceosome (ILS) complex > component STIPL (3):
Dexi3B01G0036960, Dexi7B01G0013110, Dexi7A01G0012380

RNA processing > pre-mRNA splicing > spliceosome assembly and disassembly > Intron-Lariat Spliceosome (ILS) complex > helicase component Prp43 (1):
- Dexi9B01G0036380
